L-histidine biosynthesis in Pedobacter duraquae

Class: Amino-acid biosynthesis. Proteins placed by automatic annotation (unreviewed entries).

Sub-pathway: L-histidine from 5-phospho-alpha-D-ribose 1-diphosphate
Step 1 of 9: ATP phosphoribosyltransferase (EC 2.4.2.17). Genes: hisG (CLV32_1971, A0A4R6IM09)
  1-(5-phospho-beta-D-ribosyl)-ATP + diphosphate = 5-phospho-alpha-D-ribose 1-diphosphate + ATP [RHEA:18473]
Step 3 of 9: phosphoribosyl-AMP cyclohydrolase (EC 3.5.4.19); phosphoribosyl-ATP diphosphatase (EC 3.6.1.31). Genes: hisI (CLV32_1978, A0A4R6ILK6)
  1-(5-phospho-beta-D-ribosyl)-5'-AMP + H2O = 1-(5-phospho-beta-D-ribosyl)-5-[(5-phospho-beta-D-ribosylamino)methylideneamino]imidazole-4-carboxamide [RHEA:20049]
  1-(5-phospho-beta-D-ribosyl)-ATP + H2O = 1-(5-phospho-beta-D-ribosyl)-5'-AMP + diphosphate + H(+) [RHEA:22828]
Step 4 of 9: 1-(5-phosphoribosyl)-5-[(5-phosphoribosylamino)methylideneamino]imidazole-4-carboxamide isomerase (EC 5.3.1.16). Genes: hisA (CLV32_1976, A0A4R6ILH8)
  1-(5-phospho-beta-D-ribosyl)-5-[(5-phospho-beta-D-ribosylamino)methylideneamino]imidazole-4-carboxamide = 5-[(5-phospho-1-deoxy-D-ribulos-1-ylimino)methylamino]-1-(5-phospho-beta-D-ribosyl)imidazole-4-carboxamide [RHEA:15469]
Step 5 of 9: imidazole glycerol-phosphate synthase (EC 4.3.2.10). Genes: hisF (CLV32_1977, A0A4R6ILP7)
  5-[(5-phospho-1-deoxy-D-ribulos-1-ylimino)methylamino]-1-(5-phospho-beta-D-ribosyl)imidazole-4-carboxamide + L-glutamine = D-erythro-1-(imidazol-4-yl)glycerol 3-phosphate + 5-amino-1-(5-phospho-beta-D-ribosyl)imidazole-4-carboxamide + L-glutamate + H(+) [RHEA:24793]
Step 5 of 9: imidazole glycerol-phosphate synthase (EC 4.3.2.10); glutaminase (EC 3.5.1.2). Genes: hisH (CLV32_1975, A0A4R6ILH3)
  5-[(5-phospho-1-deoxy-D-ribulos-1-ylimino)methylamino]-1-(5-phospho-beta-D-ribosyl)imidazole-4-carboxamide + L-glutamine = D-erythro-1-(imidazol-4-yl)glycerol 3-phosphate + 5-amino-1-(5-phospho-beta-D-ribosyl)imidazole-4-carboxamide + L-glutamate + H(+) [RHEA:24793]
  L-glutamine + H2O = L-glutamate + NH4(+) [RHEA:15889]
Step 6 of 9: imidazoleglycerol-phosphate dehydratase (EC 4.2.1.19); histidinol-phosphatase (EC 3.1.3.15). Genes: hisB (CLV32_1974, A0A4V3C3Q3)
  D-erythro-1-(imidazol-4-yl)glycerol 3-phosphate = 3-(imidazol-4-yl)-2-oxopropyl phosphate + H2O [RHEA:11040]
  L-histidinol phosphate + H2O = L-histidinol + phosphate [RHEA:14465]
Step 7 of 9: histidinol-phosphate transaminase (EC 2.6.1.9). Genes: hisC (CLV32_1973, A0A4R6ILL9)
  L-histidinol phosphate + 2-oxoglutarate = 3-(imidazol-4-yl)-2-oxopropyl phosphate + L-glutamate [RHEA:23744]
Step 9 of 9: histidinol dehydrogenase (EC 1.1.1.23). Genes: hisD (CLV32_1972, A0A4R6ILY2)
  L-histidinol + 2 NAD(+) + H2O = L-histidine + 2 NADH + 3 H(+) [RHEA:20641]
